Organism: Arabidopsis thaliana
Source: MapMan bin assignment (PLAZA 5.0)

Superoxide dismutase activities (9):
- AT3G56350 (Iron/manganese superoxide dismutase family protein)
- CCS (copper chaperone for SOD1)
- CSD1 (copper/zinc superoxide dismutase 1)
- CSD2 (copper/zinc superoxide dismutase 2)
- CSD3 (copper/zinc superoxide dismutase 3)
- FSD1 (Fe superoxide dismutase 1)
- FSD2 (Fe superoxide dismutase 2)
- FSD3 (Fe superoxide dismutase 3)
- MSD1 (manganese superoxide dismutase 1)

Catalase (3):
CAT1, CAT2, CAT3

Glutathione peroxidase (8):
- GPX1 (glutathione peroxidase 1)
- GPX2 (glutathione peroxidase 2)
- GPX3 (glutathione peroxidase 3)
- GPX4 (glutathione peroxidase 4)
- GPX5 (glutathione peroxidase 5)
- GPX6 (glutathione peroxidase 6)
- GPX7 (glutathione peroxidase 7)
- GPX8 (glutathione peroxidase 8)

MapMan bin: Redox homeostasis > enzymatic reactive oxygen scavenging
Identifier: 10.2
Parent bin: Redox homeostasis
Child terms with annotated genes: Redox homeostasis > enzymatic reactive oxygen scavenging > superoxide dismutase activities (9); Redox homeostasis > enzymatic reactive oxygen scavenging > catalase (3); Redox homeostasis > enzymatic reactive oxygen scavenging > glutathione peroxidase (8)
